Regulon: AALP_AAs66747U002200 targets
Species: Arabis alpina
Database: PlantRegMap
Method: promoter motif matches that lie in conserved elements or pass the FunTFBS conservation filter

Targets with a functional binding site (FunTFBS) (201):
AALP_AA1G000200, AALP_AA1G043500, AALP_AA1G055300, AALP_AA1G055400, AALP_AA1G066200, AALP_AA1G069900, AALP_AA1G107300, AALP_AA1G118200, AALP_AA1G125800, AALP_AA1G135900, AALP_AA1G158800, AALP_AA1G167900, AALP_AA1G174200, AALP_AA1G180300, AALP_AA1G185000, AALP_AA1G202700, AALP_AA1G232300, AALP_AA1G258400, AALP_AA1G258500, AALP_AA1G279500, AALP_AA1G281600, AALP_AA1G289100, AALP_AA1G307500, AALP_AA1G330200, AALP_AA1G342800,
AALP_AA2G017400, AALP_AA2G033800, AALP_AA2G035900, AALP_AA2G061000, AALP_AA2G063000, AALP_AA2G074800, AALP_AA2G117200, AALP_AA2G123900, AALP_AA2G145400, AALP_AA2G148900, AALP_AA2G149000, AALP_AA2G164400, AALP_AA2G177100, AALP_AA2G184500, AALP_AA2G184600, AALP_AA2G186200, AALP_AA2G207800, AALP_AA2G242800, AALP_AA2G252200, AALP_AA2G256600, AALP_AA3G009700, AALP_AA3G029800, AALP_AA3G036900, AALP_AA3G039000, AALP_AA3G039100,
AALP_AA3G048500, AALP_AA3G049400, AALP_AA3G063800, AALP_AA3G071200, AALP_AA3G080600, AALP_AA3G092800, AALP_AA3G104000, AALP_AA3G104100, AALP_AA3G161200, AALP_AA3G162700, AALP_AA3G162800, AALP_AA3G166900, AALP_AA3G187800, AALP_AA3G243200, AALP_AA3G359900, AALP_AA3G371800, AALP_AA3G372700, AALP_AA3G373200, AALP_AA4G008300, AALP_AA4G026700, AALP_AA4G041000, AALP_AA4G049800, AALP_AA4G072300, AALP_AA4G092800, AALP_AA4G107200,
AALP_AA4G152000, AALP_AA4G162600, AALP_AA4G207400, AALP_AA4G232300, AALP_AA4G233000, AALP_AA5G004100, AALP_AA5G017000, AALP_AA5G032700, AALP_AA5G033300, AALP_AA5G036200, AALP_AA5G040200, AALP_AA5G042400, AALP_AA5G082000, AALP_AA5G093600, AALP_AA5G101200, AALP_AA5G112600, AALP_AA5G113000, AALP_AA5G124100, AALP_AA5G152500, AALP_AA5G171700, AALP_AA5G181500, AALP_AA5G195500, AALP_AA5G202300, AALP_AA5G219000, AALP_AA5G223100,
AALP_AA5G240400, AALP_AA5G247200, AALP_AA5G254400, AALP_AA5G268000, AALP_AA5G287500, AALP_AA6G011100, AALP_AA6G011200, AALP_AA6G018600, AALP_AA6G025300, AALP_AA6G034300, AALP_AA6G047100, AALP_AA6G074900, AALP_AA6G101300, AALP_AA6G101400, AALP_AA6G136100, AALP_AA6G139100, AALP_AA6G188600, AALP_AA6G217600, AALP_AA6G284000, AALP_AA6G288900, AALP_AA6G291500, AALP_AA6G318400, AALP_AA6G330600, AALP_AA6G349300, AALP_AA7G006400,
AALP_AA7G063800, AALP_AA7G064300, AALP_AA7G075300, AALP_AA7G085100, AALP_AA7G092700, AALP_AA7G093900, AALP_AA7G098000, AALP_AA7G100400, AALP_AA7G103700, AALP_AA7G126000, AALP_AA7G129200, AALP_AA7G145800, AALP_AA7G146100, AALP_AA7G149700, AALP_AA7G173900, AALP_AA7G253500, AALP_AA7G257400, AALP_AA8G040300, AALP_AA8G045500, AALP_AA8G045600, AALP_AA8G048200, AALP_AA8G058800, AALP_AA8G063700, AALP_AA8G064600, AALP_AA8G082300,
AALP_AA8G082400, AALP_AA8G090400, AALP_AA8G092600, AALP_AA8G161500, AALP_AA8G168100, AALP_AA8G173400, AALP_AA8G199000, AALP_AA8G201300, AALP_AA8G203300, AALP_AA8G208400, AALP_AA8G253900, AALP_AA8G254000, AALP_AA8G255600, AALP_AA8G257700, AALP_AA8G258700, AALP_AA8G266800, AALP_AA8G306300, AALP_AA8G307400, AALP_AA8G314300, AALP_AA8G316800, AALP_AA8G361200, AALP_AA8G367200, AALP_AA8G367300, AALP_AA8G369500, AALP_AA8G374000,
AALP_AA8G389600, AALP_AA8G404300, AALP_AA8G426100, AALP_AA8G430600, AALP_AA8G432300, AALP_AA8G461700, AALP_AA8G461800, AALP_AA8G470300, AALP_AA8G478600, AALP_AA8G499400, AALP_AA8G503500, AALP_AA8G511800, AALP_AA8G513700, AALP_AA8G516300, AALP_AAs39056U000200, AALP_AAs41740U000200, AALP_AAs45023U000100, AALP_AAs53505U000200, AALP_AAs58765U000400, AALP_AAs58904U000600, AALP_AAs60946U000300, AALP_AAs62920U000200, AALP_AAs70859U000100, AALP_AAs74153U000300, AALP_AAs74839U000200,
KATNA1

Targets with a motif in a conserved element (610):
AALP_AA3G001600, AALP_AA5G290700, AALP_AA2G195400, AALP_AA8G460100, AALP_AA5G234200, NCS6, AALP_AA7G076900, AALP_AA3G105800, AALP_AA1G237600, AALP_AA8G339600, AALP_AA5G188400, AALP_AA2G170100, AALP_AA1G059400, AALP_AA1G151300, AALP_AA5G080500, AALP_AA6G284400, AALP_AA6G299100, AALP_AA8G374700, AALP_AA7G163000, AALP_AA1G219800, AALP_AA5G161200, AALP_AA1G022900, AALP_AA3G009500, AALP_AAs46367U000400, AALP_AA6G116300,
AALP_AA2G220500, AALP_AA1G199400, AALP_AAs74346U000200, AALP_AA6G144600, AALP_AA4G126200, AALP_AA8G116200, AALP_AA8G369900, AALP_AA6G324400, AALP_AA6G276000, AALP_AA5G161000, AALP_AA5G091500, AALP_AA6G195700, AALP_AA2G249300, AALP_AA7G047600, AALP_AA1G282900, AALP_AA7G041000, AALP_AA8G009600, AALP_AA8G245300, AALP_AA1G286200, AALP_AA8G129500, AALP_AA3G348000, AALP_AA7G161100, AALP_AA4G101400, AALP_AA4G092900, AALP_AA7G276000,
AALP_AA6G000300, AALP_AA3G170100, AALP_AA3G012200, AALP_AA2G095900, AALP_AA1G219900, AALP_AA3G283700, AALP_AA8G088200, AALP_AA8G436400, AALP_AA8G119600, AALP_AA1G254200, AALP_AA4G120400, AALP_AA8G270600, AALP_AA3G200300, AALP_AA4G046600, AALP_AA7G032800, AALP_AA7G036400, AALP_AA7G114400, AALP_AA3G103500, AALP_AA1G255900, AALP_AA8G442200, AALP_AA4G243100, AALP_AA5G000700, AALP_AA3G135700, AALP_AA7G202000, AALP_AAs48252U000400,
AALP_AA8G140400, AALP_AA7G084400, AALP_AA8G494500, AALP_AA7G022200, AALP_AA8G380800, AALP_AA8G076800, AALP_AA4G215700, AALP_AA3G100000, AALP_AA1G174600, AALP_AA7G068300, AALP_AA6G061800, AALP_AA7G263500, AALP_AA2G152000, AALP_AA4G163600, AALP_AA8G480500, AALP_AA7G015900, AALP_AA3G263700, AALP_AA2G088400, AALP_AA6G000600, AALP_AA1G092200, AALP_AAs45999U001000, AALP_AA2G116500, AALP_AA7G104000, AALP_AA3G369900, AALP_AA2G006400,
AALP_AA8G092900, AALP_AA8G440200, AALP_AA8G052800, AALP_AA7G042000, AALP_AA6G101800, AALP_AA2G093100, AALP_AA8G511500, AALP_AA1G301700, AALP_AA3G355200, AALP_AA8G127700, AALP_AA4G238600, AALP_AA3G277300, AALP_AA6G259000, AALP_AA1G029900, AALP_AA6G086000, AALP_AA1G173200, AALP_AA8G179700, AALP_AA1G320300, AALP_AA3G125000, AALP_AAs65934U000800, AALP_AA4G204500, AALP_AA5G121400, AALP_AA6G326200, AALP_AA8G440300, AALP_AA3G143300,
AALP_AA8G499900, AALP_AA3G083900, AALP_AA2G161000, AALP_AA4G169200, AALP_AA7G279800, AALP_AA3G344000, AALP_AA8G362000, AALP_AA4G130300, AALP_AA6G291900, AALP_AA6G152100, AALP_AA5G285100, PFK, AALP_AA8G073700, AALP_AA3G143200, AALP_AA1G157100, AALP_AA3G083300, AALP_AA8G099100, AALP_AA2G076200, AALP_AA8G120600, AALP_AA2G188600, AALP_AA8G493300, AALP_AA4G273000, AALP_AA8G457100, AALP_AA5G292900, AALP_AA8G288500,
AALP_AA1G088800, AALP_AA3G107300, AALP_AA1G031300, AALP_AA1G046000, AALP_AA5G114700, AALP_AA4G262000, AALP_AA6G307100, AALP_AA1G030100, AALP_AA8G342800, AALP_AA3G207500, AALP_AA6G083400, AALP_AA5G145900, AALP_AA6G226900, AALP_AA8G163800, AALP_AAs51321U000500, AALP_AA8G199900, AALP_AA5G081700, AALP_AA8G423100, AALP_AA3G034000, AALP_AA8G050000, AALP_AA8G216100, AALP_AA4G175400, AALP_AA2G223900, AALP_AA8G446600, AALP_AA8G488900,
AALP_AA6G067100, AALP_AA5G018400, AALP_AAs45060U000200, AALP_AA3G103100, AALP_AA1G055200, AALP_AA1G215200, AALP_AA6G232900, AALP_AA8G060700, AALP_AA4G203900, AALP_AA3G291500, AALP_AA2G249200, AALP_AA8G342300, AALP_AA8G231600, AALP_AA8G494100, AALP_AA2G031400, AALP_AA2G240100, AALP_AA8G197800, AALP_AA5G101600, AALP_AA6G192300, AALP_AA1G333000, AALP_AA2G121200, AALP_AA8G019700, AALP_AA5G154500, AALP_AA2G257200, AALP_AA2G159200,
AALP_AA2G234700, AALP_AA7G218000, AALP_AA8G132000, AALP_AA8G420000, AALP_AA2G135600, AALP_AA4G120500, AALP_AA1G171200, AALP_AA6G010700, AALP_AA8G162900, AALP_AA7G243900, AALP_AA8G109600, AALP_AA2G199200, AALP_AA6G038400, AALP_AA6G303700, AALP_AA5G093200, AALP_AA8G340900, AALP_AA5G158100, AALP_AA8G316200, AALP_AAs50253U001200, AALP_AA8G171500, AALP_AA7G015200, AALP_AA1G192900, AALP_AA5G144900, AALP_AA4G128000, AALP_AA8G118500,
AALP_AA1G168900, AALP_AA2G071300, AALP_AA4G192900, AALP_AA7G242700, AALP_AA1G295600, AALP_AA3G135300, AALP_AA7G231900, AALP_AA1G318700, AALP_AA8G412000, AALP_AA5G148000, AALP_AAs52928U000100, AALP_AA8G487600, AALP_AA3G210100, AALP_AA6G203100, AALP_AA2G024900, AALP_AA7G150700, AALP_AA5G000200, AALP_AA5G293500, AALP_AA5G146900, AALP_AA8G365300, AALP_AA5G225800, AALP_AA6G005100, AALP_AA3G230400, AALP_AA3G127900, AALP_AA8G092800,
AALP_AA5G121500, AALP_AA1G230600, AALP_AA3G011500, AALP_AA6G157600, AALP_AA8G258600, AALP_AA1G180800, AALP_AA5G003200, AALP_AA1G014500, AALP_AA1G041000, AALP_AA3G332200, AALP_AA4G121400, AALP_AA6G303600, AALP_AA8G277600, AALP_AA8G238700, AALP_AA3G253000, AALP_AA2G085700, AALP_AA1G130500, AALP_AA1G285200, AALP_AA4G242800, AALP_AA1G244000, AALP_AA8G342200, AALP_AAs39140U000300, AALP_AA2G191600, AALP_AA8G502100, AALP_AA1G280700,
AALP_AA8G212300, AALP_AA6G055100, AALP_AA4G192700, AALP_AA2G199000, AALP_AAs42393U000600, AALP_AA6G000700, AALP_AA7G026700, AALP_AA3G133000, AALP_AA7G264500, AALP_AA8G339500, AALP_AA3G207400, AALP_AA3G079200, AALP_AA1G152700, AALP_AA4G231200, AALP_AA6G208700, AALP_AA6G017800, AALP_AA2G178400, MED4, AALP_AA8G024000, AALP_AAs55493U000100, AALP_AA8G199800, AALP_AA1G176900, AALP_AA3G005900, AALP_AA2G021000, AALP_AA8G171600,
AALP_AA8G145700, AALP_AA7G178600, AALP_AA6G116200, AALP_AA5G293100, AALP_AA3G270400, AALP_AA4G038600, AALP_AA1G038500, AALP_AA3G204700, AALP_AA3G371700, AALP_AA8G140500, AALP_AA4G032800, AALP_AA8G089700, AALP_AA8G297800, AALP_AA5G225700, AALP_AA4G147200, AALP_AA2G055200, AALP_AA6G164800, AALP_AA1G045900, AALP_AA4G147100, AALP_AA4G272400, AALP_AA3G067000, AALP_AA8G403600, AALP_AA7G130200, AALP_AA1G041900, AALP_AA6G303900,
AALP_AA5G048800, AALP_AA2G213100, AALP_AA8G444000, AALP_AA6G265800, LIP1, AALP_AA3G091400, AALP_AA7G161000, AALP_AA4G141400, AALP_AA8G059900, AALP_AA3G205500, AALP_AA8G409900, AALP_AA1G238600, AALP_AA5G234500, AALP_AA8G511300, AALP_AA5G000100, AALP_AA5G155400, AALP_AA1G320100, AALP_AA5G165700, AALP_AA1G347600, AALP_AA6G083900, AALP_AA3G140000, AALP_AA8G043500, AALP_AA8G479800, AALP_AA8G412600, AALP_AA5G201800,
AALP_AA3G004100, AALP_AA4G064300, AALP_AA5G151800, AALP_AA5G285000, AALP_AA2G216800, AALP_AA5G158500, AALP_AA6G082500, AALP_AA3G133100, AALP_AA8G176600, AALP_AA4G233100, AALP_AA4G037800, AALP_AA8G136300, AALP_AA7G260600, AALP_AA3G218800, AALP_AA8G093700, AALP_AA1G273000, AALP_AA7G043400, AALP_AA5G292800, AALP_AA8G031600, AALP_AA6G295000, AALP_AA3G017000, AALP_AA6G242200, AALP_AA3G198200, AALP_AA4G204400, AALP_AA6G197500,
AALP_AA6G139900, AALP_AA6G023200, AALP_AA3G077700, AALP_AA6G304000, AALP_AA1G321900, AALP_AA6G285500, AALP_AA3G323300, AALP_AA8G013900, AALP_AA7G237700, AALP_AAs50780U000100, AALP_AA1G171800, AALP_AA8G083700, AALP_AA3G110600, AALP_AA5G000400, AALP_AA8G274500, AALP_AA4G170800, AALP_AA8G367800, AALP_AA6G218300, AALP_AA5G000600, AALP_AA1G086300, AALP_AA1G319600, AALP_AA3G315700, AALP_AA5G247500, AALP_AA6G210200, AALP_AA1G174400,
AALP_AA4G051700, AALP_AA6G256600, AALP_AA2G046200, AALP_AA4G059900, AALP_AA8G067400, AALP_AAs61025U000300, AALP_AA1G015200, AALP_AA4G099600, AALP_AA1G218000, AALP_AA7G083900, AALP_AA1G149600, AALP_AA2G128500, AALP_AA1G204700, AALP_AA1G075000, AALP_AA3G170500, AALP_AA5G217200, AALP_AA8G199200, AALP_AA1G323700, AALP_AA3G066900, AALP_AA8G088900, AALP_AA3G051400, AALP_AA8G334100, AALP_AA1G276600, AALP_AA4G237100, AALP_AA4G220300,
AALP_AA4G193000, AALP_AA5G229800, AALP_AA8G188800, AALP_AA3G226700, AALP_AA5G132900, AALP_AA8G398100, AALP_AA6G102800, AALP_AA3G135100, AALP_AA7G277500, AALP_AA6G172400, AALP_AA1G204800, AALP_AA8G375900, AALP_AA2G073500, AALP_AA1G018300, AALP_AA2G238600, AALP_AA2G145500, AALP_AA1G176100, AALP_AA4G111900, AALP_AAs63595U000200, AALP_AA3G146600, AALP_AA2G101000, AALP_AA8G443900, AALP_AA3G170000, AALP_AA5G036000, AALP_AA6G130300,
AALP_AA8G131900, AALP_AA8G416800, AALP_AA6G230800, AALP_AA1G154400, AALP_AA2G122500, AALP_AA2G224000, AALP_AA8G182600, AALP_AA6G214700, AALP_AA8G480600, AALP_AA1G205000, AALP_AA7G258900, AALP_AA7G213800, AALP_AA4G272500, AALP_AA4G038500, AALP_AA8G049900, AALP_AA8G359500, AALP_AA6G209900, AALP_AA8G291100, AALP_AA7G258400, AALP_AA5G042800, AALP_AA2G058500, AALP_AA4G076600, AALP_AA7G222000, AALP_AA3G182900, AALP_AA8G122100,
AALP_AA6G017700, AALP_AA7G086700, AALP_AA8G059400, AALP_AA1G224000, AALP_AA7G196800, AALP_AA5G086100, AALP_AA8G494200, AALP_AA8G355600, AALP_AA5G007200, AALP_AA1G177200, AALP_AA5G226200, AALP_AA1G193400, AALP_AA5G201900, AALP_AA6G264900, AALP_AA7G243100, AALP_AA8G310800, AALP_AA6G291300, AALP_AAs57561U000200, AALP_AA3G000100, AALP_AA5G147000, AALP_AA1G242000, AALP_AA5G183600, AALP_AA3G242300, AALP_AAs74153U000100, AALP_AA3G093400,
AALP_AA3G102800, AALP_AA8G481600, AALP_AA5G097500, AALP_AA2G167200, AALP_AA1G134000, AALP_AA8G168600, AALP_AA4G243200, AALP_AA8G094200, AALP_AA8G354800, AALP_AA1G308800, AALP_AA8G261300, AALP_AA3G115600, AALP_AA4G058800, AALP_AA3G134100, AALP_AA3G086300, AALP_AA3G310700, AALP_AA8G342700, AALP_AA4G254200, AALP_AA6G284100, AALP_AA4G157200, AALP_AA6G224000, AALP_AA8G361900, AALP_AA8G370900, AALP_AA7G020300, AALP_AA4G037900,
AALP_AA1G286300, AALP_AA8G503800, AALP_AA8G472400, AALP_AA7G266700, AALP_AA7G118300, AALP_AA8G364800, AALP_AA7G232900, AALP_AA6G292700, AALP_AA8G087500, AALP_AA2G224400, AALP_AA6G136800, AALP_AA6G078300, AALP_AA4G035600, AALP_AAs55560U000700, AALP_AA8G442100, AALP_AA3G052700, AALP_AA5G093300, AALP_AA3G141900, AALP_AA8G074900, AALP_AA3G252200, AALP_AA5G073900, AALP_AA8G109100, AALP_AA3G222600, AALP_AA6G203500, AALP_AA8G488800,
AALP_AA1G015000, AALP_AA8G346900, AALP_AA7G074600, AALP_AA7G107700, AALP_AA8G261400, AALP_AA7G070600, AALP_AA4G000200, AALP_AA5G197800, AALP_AA4G241400, AALP_AA5G000300, AALP_AA5G107300, AALP_AA3G184700, AALP_AA5G094000, AALP_AA7G168300, AALP_AA3G160300, AALP_AA8G198600, AALP_AA8G114500, AALP_AA6G038700, AALP_AA2G182200, AALP_AA2G156500, AALP_AA7G069400, AALP_AA5G275100, AALP_AA7G045500, AALP_AA6G284300, AALP_AA5G097600,
AALP_AAs59600U000200, AALP_AA5G114800, AALP_AA7G252700, AALP_AA1G197000, AALP_AA3G083200, AALP_AA1G341900, AALP_AA2G156800, AALP_AA8G191100, AALP_AA4G242900, AALP_AA3G212300, AALP_AA6G358300, AALP_AA8G028900, AALP_AA7G207500, AALP_AA3G009400, AALP_AA8G012000, AALP_AA8G114900, AALP_AA5G165600, AALP_AA1G333700, AALP_AA8G293200, AALP_AA3G279500, AALP_AA8G262900, AALP_AA6G246700, AALP_AA1G225500, AALP_AA1G238200, AALP_AA5G291700,
AALP_AA8G494700, AALP_AA8G207100, AALP_AA1G018900, AALP_AA1G318600, AALP_AA3G051800, AALP_AA5G134100, AALP_AA8G129400, AALP_AA2G084000, AALP_AA1G038600, AALP_AA8G000300
